DTTP biosynthesis in Geodermatophilus aquaeductus

Class: Pyrimidine metabolism. Proteins placed by automatic annotation (unreviewed entries).

Member: thymidylate synthase (EC 2.1.1.45). Genes: thyA (SAMN06273567_1185, A0A521FVN3)
  dUMP + (6R)-5,10-methylene-5,6,7,8-tetrahydrofolate = 7,8-dihydrofolate + dTMP [RHEA:12104]
